Pathway: Arginine and proline metabolism - Anabaena sp. WA102
KEGG pathway awa00330
Organism: Anabaena sp. WA102 (Prokaryotes > Bacteria > Cyanobacteriota > Anabaena)
The steps and any description are KEGG's general ones. This genome's genes are matched to them by orthology.
Class: Metabolism > Amino acid metabolism

## Proline biosynthesis, glutamate => proline (module M00015, complete in this genome)
Step 1: L-Glutamate => L-Glutamyl 5-phosphate. ATP + L-Glutamate <=> ADP + L-Glutamyl 5-phosphate (R00239, EC 2.7.2.11). Catalysed by glutamate 5-kinase: AA650_11095.
Step 2: L-Glutamyl 5-phosphate => L-Glutamate 5-semialdehyde. L-Glutamate 5-semialdehyde + Orthophosphate + NADP+ <=> L-Glutamyl 5-phosphate + NADPH + H+ (R03313, EC 1.2.1.41). Catalysed by glutamate-5-semialdehyde dehydrogenase: AA650_07800, AA650_06860.
Step 3: L-Glutamate 5-semialdehyde <=> (S)-1-Pyrroline-5-carboxylate. L-Glutamate 5-semialdehyde <=> (S)-1-Pyrroline-5-carboxylate + H2O (R03314). Non-enzymatic.
Step 4: (S)-1-Pyrroline-5-carboxylate <=> L-Proline. L-Proline + NADP+ <=> (S)-1-Pyrroline-5-carboxylate + NADPH + H+ (R01251, EC 1.5.1.2). Catalysed by pyrroline-5-carboxylate reductase: AA650_03555.

## Proline degradation, proline => glutamate (module M00970, complete in this genome)
Step 1: L-Proline => (S)-1-Pyrroline-5-carboxylate. L-Proline + Quinone <=> (S)-1-Pyrroline-5-carboxylate + Hydroquinone (R01253, EC 1.5.5.2). Catalysed by RHH-type transcriptional regulator, proline utilization regulon repressor / proline dehydrogenase / delta 1-pyrroline-5-carboxylate dehydrogenase: AA650_21410.
Step 2: (S)-1-Pyrroline-5-carboxylate <=> L-Glutamate 5-semialdehyde. L-Glutamate 5-semialdehyde <=> (S)-1-Pyrroline-5-carboxylate + H2O (R03314). Non-enzymatic.
Step 3: L-Glutamate 5-semialdehyde => L-Glutamate. L-Glutamate 5-semialdehyde + NADP+ + H2O <=> L-Glutamate + NADPH + H+ (R13148, EC 1.2.1.88). Catalysed by RHH-type transcriptional regulator, proline utilization regulon repressor / proline dehydrogenase / delta 1-pyrroline-5-carboxylate dehydrogenase: AA650_21410.

## Polyamine biosynthesis, arginine => agmatine => putrescine => spermidine (module M00133, partly present)
Step 1: L-Arginine => Agmatine. L-Arginine <=> Agmatine + CO2 (R00566, EC 4.1.1.19). Catalysed by arginine decarboxylase: AA650_09345.
Step 2: Agmatine => Putrescine. Agmatine + H2O <=> Putrescine + Urea (R01157, EC 3.5.3.11). Catalysed by agmatinase: AA650_18095.
Step 3: New starting compound: S-Adenosyl-L-methionine => S-Adenosylmethioninamine. Reaction R00178. No gene is listed for this step.
Step 4: S-Adenosylmethioninamine + Putrescine => Spermidine. Reaction R01920. No gene is listed for this step.

## Further reactions
  N4-Acetylaminobutanal => 4-Acetamidobutanoate. N4-Acetylaminobutanal + NAD+ + H2O <=> 4-Acetamidobutanoate + NADH + H+ (R05050, EC 1.2.1.3). Catalysed by aldehyde dehydrogenase (NAD+): AA650_22330.
  (S)-1-Pyrroline-5-carboxylate <=> L-Proline. L-Proline + NAD+ <=> (S)-1-Pyrroline-5-carboxylate + NADH + H+ (R01248, EC 1.5.1.2). Catalysed by pyrroline-5-carboxylate reductase: AA650_03555.
  L-Arginine => L-Ornithine. L-Arginine + 2 H2O <=> L-Ornithine + CO2 + 2 Ammonia (R13308, EC 3.5.3.27). Catalysed by arginine dihydrolase / ornithine cyclodeaminase: AA650_06965.
  4-Guanidinobutanamide => 4-Guanidinobutanoate. 4-Guanidinobutanamide + H2O <=> 4-Guanidinobutanoate + Ammonia (R03180, EC 3.5.1.4). Catalysed by amidase: AA650_20170.
  4-Aminobutyraldehyde => 4-Aminobutanoate. 4-Aminobutyraldehyde + NADP+ + H2O <=> 4-Aminobutanoate + NADPH + H+ (R01986, EC 1.2.1.3). Catalysed by aldehyde dehydrogenase (NAD+): AA650_22330.
  4-Aminobutyraldehyde => 4-Aminobutanoate. 4-Aminobutyraldehyde + NAD+ + H2O <=> 4-Aminobutanoate + NADH + H+ (R02549, EC 1.2.1.3). Catalysed by aldehyde dehydrogenase (NAD+): AA650_22330.
  Creatinine <=> Creatine. Creatinine + H2O <=> Creatine (R01884, EC 3.5.2.10). Catalysed by creatinine amidohydrolase: AA650_20285.
  Creatinine => N-Methylhydantoin. Creatinine + H2O <=> N-Methylhydantoin + Ammonia (R02922, EC 3.5.4.21). Catalysed by cytosine/creatinine deaminase: AA650_00010.
  N-Methylhydantoin <=> N-Carbamoylsarcosine. ATP + N-Methylhydantoin + 2 H2O <=> ADP + Orthophosphate + N-Carbamoylsarcosine (R03187, EC 3.5.2.14). Catalysed by N-methylhydantoinase B: AA650_00290.
  L-Glutamate 5-semialdehyde => L-Glutamate. L-Glutamate 5-semialdehyde + NAD+ + H2O <=> L-Glutamate + NADH + H+ (R00245, EC 1.2.1.88). Catalysed by RHH-type transcriptional regulator, proline utilization regulon repressor / proline dehydrogenase / delta 1-pyrroline-5-carboxylate dehydrogenase: AA650_21410.
  (S)-1-Pyrroline-5-carboxylate => L-Glutamate. (S)-1-Pyrroline-5-carboxylate + NAD+ + 2 H2O <=> L-Glutamate + NADH + H+ (R00707, EC 1.2.1.88). Catalysed by RHH-type transcriptional regulator, proline utilization regulon repressor / proline dehydrogenase / delta 1-pyrroline-5-carboxylate dehydrogenase: AA650_21410.
  L-1-Pyrroline-3-hydroxy-5-carboxylate => Hydroxyproline. Hydroxyproline + NAD+ <=> L-1-Pyrroline-3-hydroxy-5-carboxylate + NADH + H+ (R03291, EC 1.5.1.2). Catalysed by pyrroline-5-carboxylate reductase: AA650_03555.
  L-1-Pyrroline-3-hydroxy-5-carboxylate => Hydroxyproline. Hydroxyproline + NADP+ <=> L-1-Pyrroline-3-hydroxy-5-carboxylate + NADPH + H+ (R03293, EC 1.5.1.2). Catalysed by pyrroline-5-carboxylate reductase: AA650_03555.
  L-4-Hydroxyglutamate semialdehyde => L-erythro-4-Hydroxyglutamate. L-erythro-4-Hydroxyglutamate + NADH + H+ <=> L-4-Hydroxyglutamate semialdehyde + NAD+ + H2O (R05051, EC 1.2.1.88). Catalysed by RHH-type transcriptional regulator, proline utilization regulon repressor / proline dehydrogenase / delta 1-pyrroline-5-carboxylate dehydrogenase: AA650_21410.
  L-erythro-4-Hydroxyglutamate => (4R)-4-Hydroxy-2-oxoglutarate. L-erythro-4-Hydroxyglutamate + 2-Oxoglutarate <=> (4R)-4-Hydroxy-2-oxoglutarate + L-Glutamate (R05052, EC 2.6.1.1). Catalysed by aspartate aminotransferase: AA650_14160.
  L-1-Pyrroline-3-hydroxy-5-carboxylate => L-erythro-4-Hydroxyglutamate. L-1-Pyrroline-3-hydroxy-5-carboxylate + NAD+ + 2 H2O <=> L-erythro-4-Hydroxyglutamate + NADH + H+ (R04444, EC 1.2.1.88). Catalysed by RHH-type transcriptional regulator, proline utilization regulon repressor / proline dehydrogenase / delta 1-pyrroline-5-carboxylate dehydrogenase: AA650_21410.
  L-1-Pyrroline-3-hydroxy-5-carboxylate => L-erythro-4-Hydroxyglutamate. L-1-Pyrroline-3-hydroxy-5-carboxylate + NADP+ + 2 H2O <=> L-erythro-4-Hydroxyglutamate + NADPH + H+ (R04445, EC 1.2.1.88). Catalysed by RHH-type transcriptional regulator, proline utilization regulon repressor / proline dehydrogenase / delta 1-pyrroline-5-carboxylate dehydrogenase: AA650_21410.
  L-Ornithine <=> L-Proline. L-Ornithine <=> L-Proline + Ammonia (R00671, EC 4.3.1.12). Catalysed by arginine dihydrolase / ornithine cyclodeaminase: AA650_06965.
  Peptide => L-Proline. Peptide + H2O <=> L-Proline + Peptide (R00135, EC 3.4.11.5). Catalysed by proline iminopeptidase: AA650_22845.

## Modules complete in this genome
  Proline biosynthesis, glutamate => proline (M00015)
  Proline degradation, proline => glutamate (M00970)
